A KEGG organism pathway
Organism: Alkalimarinus alittae (Prokaryotes > Bacteria > other Gammaproteobacteria > Alkalimarinus)
Genes are placed on KEGG's reference pathway by orthology. The organism may not use every step.

## Reaction sequence 1 (genes listed for only part of it)
Step 1: UDP-N-acetyl-alpha-D-glucosamine => UDP-3-O-(3-hydroxytetradecanoyl)-N-acetylglucosamine. (3R)-3-Hydroxytetradecanoyl-[acyl-carrier protein] + UDP-N-acetyl-alpha-D-glucosamine <=> Acyl-carrier protein + UDP-3-O-(3-hydroxytetradecanoyl)-N-acetylglucosamine (R04567, EC 2.3.1.129). Catalysed by UDP-N-acetylglucosamine acyltransferase: lpxA (NKI27_13505).
Step 2: UDP-3-O-(3-hydroxytetradecanoyl)-N-acetylglucosamine => UDP-3-O-(3-hydroxytetradecanoyl)-D-glucosamine. UDP-3-O-(3-hydroxytetradecanoyl)-N-acetylglucosamine + H2O <=> UDP-3-O-(3-hydroxytetradecanoyl)-D-glucosamine + Acetate (R04587, EC 3.5.1.108). Catalysed by UDP-3-O-[3-hydroxymyristoyl] N-acetylglucosamine deacetylase: lpxC (NKI27_15790), lpxC (NKI27_16010).
Step 3: UDP-3-O-(3-hydroxytetradecanoyl)-D-glucosamine => UDP-2,3-bis(3-hydroxytetradecanoyl)glucosamine. UDP-3-O-(3-hydroxytetradecanoyl)-D-glucosamine + (3R)-3-Hydroxytetradecanoyl-[acyl-carrier protein] <=> UDP-2,3-bis(3-hydroxytetradecanoyl)glucosamine + Acyl-carrier protein (R04550, EC 2.3.1.191). Catalysed by UDP-3-O-[3-hydroxymyristoyl] glucosamine N-acyltransferase: lpxD (NKI27_13515).
Step 4: UDP-2,3-bis(3-hydroxytetradecanoyl)glucosamine => Lipid X. UDP-2,3-bis(3-hydroxytetradecanoyl)glucosamine + H2O <=> UMP + Lipid X (R04549, EC 3.6.1.54). Catalysed by UDP-2,3-diacylglucosamine hydrolase: NKI27_11340.
Step 5: UDP-2,3-bis(3-hydroxytetradecanoyl)glucosamine + Lipid X => Lipid A disaccharide. UDP-2,3-bis(3-hydroxytetradecanoyl)glucosamine + Lipid X <=> UDP + Lipid A disaccharide (R04606, EC 2.4.1.182). Catalysed by lipid-A-disaccharide synthase: lpxB (NKI27_13500).
Step 6: Lipid A disaccharide => 2,3,2'3'-Tetrakis(3-hydroxytetradecanoyl)-D-glucosaminyl-1,6-beta-D-glucosamine 1,4'-bisphosphate. ATP + Lipid A disaccharide <=> ADP + 2,3,2'3'-Tetrakis(3-hydroxytetradecanoyl)-D-glucosaminyl-1,6-beta-D-glucosamine 1,4'-bisphosphate (R04657, EC 2.7.1.130). Catalysed by tetraacyldisaccharide 4'-kinase: lpxK (NKI27_09535).
Step 7: 2,3,2'3'-Tetrakis(3-hydroxytetradecanoyl)-D-glucosaminyl-1,6-beta-D-glucosamine 1,4'-bisphosphate => 3-Deoxy-D-manno-octulosonyl-lipid IV(A). 2,3,2'3'-Tetrakis(3-hydroxytetradecanoyl)-D-glucosaminyl-1,6-beta-D-glucosamine 1,4'-bisphosphate + CMP-3-deoxy-D-manno-octulosonate <=> 3-Deoxy-D-manno-octulosonyl-lipid IV(A) + CMP (R04658, EC 2.4.99.12). Catalysed by 3-deoxy-D-manno-octulosonic-acid transferase: waaA (NKI27_17095).
Step 8: 3-Deoxy-D-manno-octulosonyl-lipid IV(A) => KDO2-lipid IVA. 3-Deoxy-D-manno-octulosonyl-lipid IV(A) + CMP-3-deoxy-D-manno-octulosonate <=> KDO2-lipid IVA + CMP (R05074, EC 2.4.99.13). Catalysed by 3-deoxy-D-manno-octulosonic-acid transferase: waaA.
Step 9: KDO2-lipid IVA => Lauroyl-KDO2-lipid IV(A). Reaction R05146. No gene is listed for this step.
Step 10: Lauroyl-KDO2-lipid IV(A) => KDO2-lipid A. Reaction R05075. No gene is listed for this step.

## Further reactions
  3-Deoxy-D-manno-octulosonyl-lipid IV(A) + CMP-3-deoxy-D-manno-octulosonate <=> Di[3-deoxy-D-manno-octulosonyl]-lipid IV(A) + CMP (R06285, EC 2.4.99.13). Catalysed by 3-deoxy-D-manno-octulosonic-acid transferase: waaA.

This pathway is Lipopolysaccharide biosynthesis - Alkalimarinus alittae.
KEGG pathway alkm00540
Class: Metabolism > Glycan biosynthesis and metabolism

Lipopolysaccharide (LPS) is the major component of the outer membrane of Gram-negative bacteria consisting of three domains: a hydrophobic anchor called lipid A, a non-repeating core oligosaccharide (OS) and a repetitive glycan polymer called O-antigen or O-polysaccharide (O-PS). The enzymes for the biosynthesis of lipid A are well conserved among Gram-negative bacterial species. The core OS connecting lipid A with O-antigen is divided into inner and outer parts. Five core types, K-12 and R1-R4, are identified in Escherichia coli, with the common inner part composed of Kdo (ketodeoxyoctulosonic acid) and Hep (heptose) residues and the outer part made of various sugar residues. O-antigen is the most variable part used for serotyping of pathogenic Escherichia coli, where about 170 types are known. All three domains are involved in toxicity, pathogenicity, antimicrobial resistance and other activities.
